Glycine, serine and threonine metabolism in Flavobacterium frigidarium
Subsystem of Flavobacterium_frigidarium_A8_bc54__testmultiplegenomes.RAST.fbamodel (TheMEMOLab/SalmonMicrobialGenomeAtlas_SMGA), a genome-scale metabolic model of Flavobacterium frigidarium. It holds 20 reactions and 39 genes.
The model file names no subsystems; reactions are grouped by the subsystem or pathway that their identifiers have in BiGG, VMH, KEGG or MetaCyc, so a group may be only a fragment of its pathway.

reaction | equation | compartment | EC | gene rule | PMID
ATP:L-aspartate 4-phosphotransferase | ATP + L-Aspartate <-> ADP + 4-Phospho-L-aspartate | cytosol_0 | 2.7.2.4 | Flavobacterium_frigidarium_A8_bc54__testmultiplegenomes.RAST.CDS.2522 or Flavobacterium_frigidarium_A8_bc54__testmultiplegenomes.RAST.CDS.2520 or Flavobacterium_frigidarium_A8_bc54__testmultiplegenomes.RAST.CDS.495 or Flavobacterium_frigidarium_A8_bc54__testmultiplegenomes.RAST.CDS.1542 or Flavobacterium_frigidarium_A8_bc54__testmultiplegenomes.RAST.CDS.2521 | -
L-Aspartate-4-semialdehyde:NADP+ oxidoreductase (phosphorylating) | NADPH + H+ + 4-Phospho-L-aspartate -> NADP + Phosphate + L-Aspartate4-semialdehyde | cytosol_0 | 1.2.1.11 | Flavobacterium_frigidarium_A8_bc54__testmultiplegenomes.RAST.CDS.1235 | -
L-Homoserine:NAD+ oxidoreductase | NAD + L-Homoserine <-> NADH + H+ + L-Aspartate4-semialdehyde | cytosol_0 | 1.1.1.3 | Flavobacterium_frigidarium_A8_bc54__testmultiplegenomes.RAST.CDS.2520 or Flavobacterium_frigidarium_A8_bc54__testmultiplegenomes.RAST.CDS.2522 or Flavobacterium_frigidarium_A8_bc54__testmultiplegenomes.RAST.CDS.2521 or Flavobacterium_frigidarium_A8_bc54__testmultiplegenomes.RAST.CDS.1542 | -
L-Homoserine:NADP+ oxidoreductase | NADP + L-Homoserine <-> NADPH + H+ + L-Aspartate4-semialdehyde | cytosol_0 | 1.1.1.3 | Flavobacterium_frigidarium_A8_bc54__testmultiplegenomes.RAST.CDS.2520 or Flavobacterium_frigidarium_A8_bc54__testmultiplegenomes.RAST.CDS.2522 or Flavobacterium_frigidarium_A8_bc54__testmultiplegenomes.RAST.CDS.1542 or Flavobacterium_frigidarium_A8_bc54__testmultiplegenomes.RAST.CDS.2521 | -
ATP:L-homoserine O-phosphotransferase | ATP + L-Homoserine -> ADP + H+ + O-Phospho-L-homoserine | cytosol_0 | 2.7.1.39 | Flavobacterium_frigidarium_A8_bc54__testmultiplegenomes.RAST.CDS.269 or Flavobacterium_frigidarium_A8_bc54__testmultiplegenomes.RAST.CDS.2519 | -
O phospho L homoserine phosphate lyase adding waterL threonine forming | H2O + O-Phospho-L-homoserine -> Phosphate + L-Threonine | cytosol_0 | 4.2.3.1, 4.2.99.2 | Flavobacterium_frigidarium_A8_bc54__testmultiplegenomes.RAST.CDS.2517 or Flavobacterium_frigidarium_A8_bc54__testmultiplegenomes.RAST.CDS.2518 or Flavobacterium_frigidarium_A8_bc54__testmultiplegenomes.RAST.CDS.2516 | -
O phospho L serine phosphohydrolase | H2O + phosphoserine -> Phosphate + L-Serine | cytosol_0 | 3.1.3.3 | Flavobacterium_frigidarium_A8_bc54__testmultiplegenomes.RAST.CDS.256 | -
L-serine ammonia-lyase | L-Serine -> NH3 + Pyruvate | cytosol_0 | 4.2.1.13, 4.3.1.17, 4.3.1.19 | Flavobacterium_frigidarium_A8_bc54__testmultiplegenomes.RAST.CDS.2680 and Flavobacterium_frigidarium_A8_bc54__testmultiplegenomes.RAST.CDS.2680 | -
5,10-Methylenetetrahydrofolate:glycine hydroxymethyltransferase | H2O + Glycine + 5-10-Methylenetetrahydrofolate <-> L-Serine + Tetrahydrofolate | cytosol_0 | 2.1.2.1 | Flavobacterium_frigidarium_A8_bc54__testmultiplegenomes.RAST.CDS.2592 or Flavobacterium_frigidarium_A8_bc54__testmultiplegenomes.RAST.CDS.2593 | -
L serine hydro lyase adding 1 C indol 3 ylglycerol 3 phosphate L tryptophan and glyceraldehyde 3 phosphate forming | L-Serine + Indoleglycerol phosphate -> H2O + L-Tryptophan + Glyceraldehyde3-phosphate | cytosol_0 | 4.2.1.20 | Flavobacterium_frigidarium_A8_bc54__testmultiplegenomes.RAST.CDS.3796 and (Flavobacterium_frigidarium_A8_bc54__testmultiplegenomes.RAST.CDS.3793 or Flavobacterium_frigidarium_A8_bc54__testmultiplegenomes.RAST.CDS.3794) | -
L serine hydro lyase adding homocysteine L cystathionine forming | L-Serine + Homocysteine <-> H2O + (2R)-2-azaniumyl-4-{[(2R)-2-azaniumyl-2-carboxylatoethyl]sulfanyl}butanoate | cytosol_0 | 4.2.1.22 | Flavobacterium_frigidarium_A8_bc54__testmultiplegenomes.RAST.CDS.17 or Flavobacterium_frigidarium_A8_bc54__testmultiplegenomes.RAST.CDS.18 or Flavobacterium_frigidarium_A8_bc54__testmultiplegenomes.RAST.CDS.16 or Flavobacterium_frigidarium_A8_bc54__testmultiplegenomes.RAST.CDS.3952 or Flavobacterium_frigidarium_A8_bc54__testmultiplegenomes.RAST.CDS.3953 | -
S aminomethyldihydrolipoylprotein 6S tetrahydrofolate aminomethyltransferase ammonia forming | Tetrahydrofolate + S-Aminomethyldihydrolipoylprotein -> NH3 + 5-10-Methylenetetrahydrofolate + Dihydrolipolprotein | cytosol_0 | 2.1.2.10 | Flavobacterium_frigidarium_A8_bc54__testmultiplegenomes.RAST.CDS.3945 and Flavobacterium_frigidarium_A8_bc54__testmultiplegenomes.RAST.CDS.333 | -
dihydrolipoylprotein:NAD+ oxidoreductase | NAD + Dihydrolipolprotein <-> NADH + H+ + Lipoylprotein | cytosol_0 | 1.8.1.4 | Flavobacterium_frigidarium_A8_bc54__testmultiplegenomes.RAST.CDS.4134 or Flavobacterium_frigidarium_A8_bc54__testmultiplegenomes.RAST.CDS.2461 | -
glycine lipoylprotein oxidoreductase decarboxylating and acceptor aminomethylating | Glycine + H+ + Lipoylprotein -> CO2 + S-Aminomethyldihydrolipoylprotein | cytosol_0 | 1.4.4.2 | Flavobacterium_frigidarium_A8_bc54__testmultiplegenomes.RAST.CDS.1649 or Flavobacterium_frigidarium_A8_bc54__testmultiplegenomes.RAST.CDS.1650 | -
3-Phospho-D-glycerate:NAD+ 2-oxidoreductase | NAD + 3-Phosphoglycerate <-> NADH + H+ + 3-Phosphonooxypyruvate | cytosol_0 | 1.1.1.95 | Flavobacterium_frigidarium_A8_bc54__testmultiplegenomes.RAST.CDS.4090 or Flavobacterium_frigidarium_A8_bc54__testmultiplegenomes.RAST.CDS.1116 | -
3-Phosphoserine:2-oxoglutarate aminotransferase | 2-Oxoglutarate + phosphoserine <-> L-Glutamate + 3-Phosphonooxypyruvate | cytosol_0 | 2.6.1.52 | Flavobacterium_frigidarium_A8_bc54__testmultiplegenomes.RAST.CDS.4089 | -
L cystathionine cysteine lyase deaminating 2 oxobutanoate forming | H2O + Cystathionine -> NH3 + L-Cysteine + 2-Oxobutyrate | cytosol_0 | 4.4.1.1 | Flavobacterium_frigidarium_A8_bc54__testmultiplegenomes.RAST.CDS.752 | -
choline dehydrogenase | NAD + Choline <-> NADH + H+ + Betaine aldehyde | cytosol_0 | 1.1.1.1 | Flavobacterium_frigidarium_A8_bc54__testmultiplegenomes.RAST.CDS.1509 or Flavobacterium_frigidarium_A8_bc54__testmultiplegenomes.RAST.CDS.1510 | -
Acetyl CoA glycine C acetyltransferase | Acetyl-CoA + Glycine -> CoA + L-2-Amino-acetoacetate | cytosol_0 | 2.3.1.29 | Flavobacterium_frigidarium_A8_bc54__testmultiplegenomes.RAST.CDS.664 or Flavobacterium_frigidarium_A8_bc54__testmultiplegenomes.RAST.CDS.4201 or Flavobacterium_frigidarium_A8_bc54__testmultiplegenomes.RAST.CDS.665 or Flavobacterium_frigidarium_A8_bc54__testmultiplegenomes.RAST.CDS.4200 | -
Succinyl-CoA:glycine C-succinyl-transferase(decarboxylating) | Glycine + Succinyl-CoA + H+ -> 5-Aminolevulinate + CoA + CO2 | cytosol_0 | 2.3.1.37 | unknown gene | -

Genes: Flavobacterium_frigidarium_A8_bc54__testmultiplegenomes.RAST.CDS.4134, Flavobacterium_frigidarium_A8_bc54__testmultiplegenomes.RAST.CDS.2461, Flavobacterium_frigidarium_A8_bc54__testmultiplegenomes.RAST.CDS.2680, Flavobacterium_frigidarium_A8_bc54__testmultiplegenomes.RAST.CDS.2522, Flavobacterium_frigidarium_A8_bc54__testmultiplegenomes.RAST.CDS.2520, Flavobacterium_frigidarium_A8_bc54__testmultiplegenomes.RAST.CDS.495, Flavobacterium_frigidarium_A8_bc54__testmultiplegenomes.RAST.CDS.1542, Flavobacterium_frigidarium_A8_bc54__testmultiplegenomes.RAST.CDS.2521, Flavobacterium_frigidarium_A8_bc54__testmultiplegenomes.RAST.CDS.2592, Flavobacterium_frigidarium_A8_bc54__testmultiplegenomes.RAST.CDS.2593, Flavobacterium_frigidarium_A8_bc54__testmultiplegenomes.RAST.CDS.1235, Flavobacterium_frigidarium_A8_bc54__testmultiplegenomes.RAST.CDS.269, Flavobacterium_frigidarium_A8_bc54__testmultiplegenomes.RAST.CDS.2519, Flavobacterium_frigidarium_A8_bc54__testmultiplegenomes.RAST.CDS.256, Flavobacterium_frigidarium_A8_bc54__testmultiplegenomes.RAST.CDS.2517, Flavobacterium_frigidarium_A8_bc54__testmultiplegenomes.RAST.CDS.2518, Flavobacterium_frigidarium_A8_bc54__testmultiplegenomes.RAST.CDS.2516, Flavobacterium_frigidarium_A8_bc54__testmultiplegenomes.RAST.CDS.1649, Flavobacterium_frigidarium_A8_bc54__testmultiplegenomes.RAST.CDS.1650, Flavobacterium_frigidarium_A8_bc54__testmultiplegenomes.RAST.CDS.4090, Flavobacterium_frigidarium_A8_bc54__testmultiplegenomes.RAST.CDS.1116, Flavobacterium_frigidarium_A8_bc54__testmultiplegenomes.RAST.CDS.3945, Flavobacterium_frigidarium_A8_bc54__testmultiplegenomes.RAST.CDS.333, Flavobacterium_frigidarium_A8_bc54__testmultiplegenomes.RAST.CDS.752, Flavobacterium_frigidarium_A8_bc54__testmultiplegenomes.RAST.CDS.1509, Flavobacterium_frigidarium_A8_bc54__testmultiplegenomes.RAST.CDS.1510, Flavobacterium_frigidarium_A8_bc54__testmultiplegenomes.RAST.CDS.3796, Flavobacterium_frigidarium_A8_bc54__testmultiplegenomes.RAST.CDS.3793, Flavobacterium_frigidarium_A8_bc54__testmultiplegenomes.RAST.CDS.3794, Flavobacterium_frigidarium_A8_bc54__testmultiplegenomes.RAST.CDS.664, Flavobacterium_frigidarium_A8_bc54__testmultiplegenomes.RAST.CDS.4201, Flavobacterium_frigidarium_A8_bc54__testmultiplegenomes.RAST.CDS.665, Flavobacterium_frigidarium_A8_bc54__testmultiplegenomes.RAST.CDS.4200, Flavobacterium_frigidarium_A8_bc54__testmultiplegenomes.RAST.CDS.4089, Flavobacterium_frigidarium_A8_bc54__testmultiplegenomes.RAST.CDS.17, Flavobacterium_frigidarium_A8_bc54__testmultiplegenomes.RAST.CDS.18, Flavobacterium_frigidarium_A8_bc54__testmultiplegenomes.RAST.CDS.16, Flavobacterium_frigidarium_A8_bc54__testmultiplegenomes.RAST.CDS.3952, Flavobacterium_frigidarium_A8_bc54__testmultiplegenomes.RAST.CDS.3953